Galactose metabolism in Lutibacter oricola

Class: Carbohydrate metabolism. Proteins placed by automatic annotation (unreviewed entries).

Member: UDP-glucose--hexose-1-phosphate uridylyltransferase (EC 2.7.7.12). Genes: SAMN05444411_101928 (A0A1H2UCF7)
  alpha-D-galactose 1-phosphate + UDP-alpha-D-glucose = alpha-D-glucose 1-phosphate + UDP-alpha-D-galactose [RHEA:13989]
Member: UDP-glucose 4-epimerase (EC 5.1.3.2). Genes: SAMN05444411_10321 (A0A1H2YQ32), SAMN05444411_10954 (A0A1H3ECX1)
  UDP-alpha-D-glucose = UDP-alpha-D-galactose [RHEA:22168]
